Urea cycle in Desmospora sp 8437
Subsystem of AGORA2 Desmospora sp 8437, a genome-scale metabolic model of Desmospora sp 8437, version 2.01. It holds 6 reactions and 6 genes.

reaction | equation | compartment | EC | gene rule | PMID
ACGS: N-acetylglutamate synthase | Acetyl-CoA + L-glutamate -> N-acetyl-L-glutamate(2-) + CoA + H+ | cytosol | 2.3.1.1 | HMPREF9374_RS10080 | -
AGPR: N-acetyl-g-glutamyl-phosphate reductase | 2-acetamido-5-oxopentanoate + NADP+ + phosphate <-> N-acetyl-L-gamma-glutamyl phosphate(3-) + H+ + NADPH | cytosol | 1.2.1.38 | HMPREF9374_RS10085 | -
ARGN: Arginase | L-arginine + H2O -> Ornithine + Urea | cytosol | 3.5.3.1 | HMPREF9374_RS12720 | -
OCBT: ornithine carbamoyltransferase | Carbamoyl phosphate + Ornithine <-> L-citrulline + H+ + phosphate | cytosol | 2.1.3.3 | HMPREF9374_RS10055 | -
G5SADs: L-Glutamate 5-Semialdehyde Dehydratase (Spontaneous) | L-Glutamate 5-semialdehyde -> 1-Pyrroline-5-carboxylate + H2O + H+ | cytosol | - | - | -
SPMS: Spermidine Synthase | S-Adenosylmethioninamine + Putrescine -> 5-Methylthioadenosine + H+ + Spermidine | cytosol | 2.5.1.16 | HMPREF9374_RS10760 or HMPREF9374_RS08320 | -

Genes: HMPREF9374_RS10080, HMPREF9374_RS10085, HMPREF9374_RS12720, HMPREF9374_RS10055, HMPREF9374_RS10760, HMPREF9374_RS08320